16bestgem Pythium ultimum: NAD salvage pathway II (PNC IV cycle)
Organism: Globisporangium ultimum
3 reactions and 5 genes.

1. ATP:nicotinamide-nucleotide adenylyltransferase
   β-nicotinate D-ribonucleotide + ATP + H+ -> nicotinate adenine dinucleotide + diphosphate  (cytosol)
   Genes: (PYU1_T013556) or (PYU1_T001915) or (PYU1_T012704)

2. Deamido-NAD+:L-glutamine amido-ligase (AMP-forming)
   ATP + nicotinate adenine dinucleotide + L-glutamine + H2O -> H+ + L-glutamate + AMP + diphosphate + NAD+  (cytosol)
   Genes: PYU1_T005244 and PYU1_T012707

3. NAD+ synthase
   ammonium + ATP + nicotinate adenine dinucleotide -> H+ + AMP + diphosphate + NAD+  (cytosol)
   Genes: PYU1_T005244 and PYU1_T012707